A KEGG organism pathway
Organism: Sulfurovum lithotrophicum (Prokaryotes > Bacteria > Campylobacterota > Sulfurovum)
Derived from the reference map by orthology, which does not show that the pathway is active here.

Interactions and regulation (reference wiring, genes placed by orthology)
- Key: -> activation, -| inhibition, => induced expression, =| repressed expression, --- binding, -+- dissociation, ..> indirect effect, -/- lost interaction, ... state change.
- D-Glucose is linked to YH65_00405 [crr] (relation type not given)
- YH65_00405 [crr] is linked to D-Glucose 6-phosphate (relation type not given)
- N-Acetyl-D-glucosamine is linked to YH65_00410 [nagE] (relation type not given)
- YH65_00410 [nagE] is linked to N-Acetyl-D-glucosamine 6-phosphate (relation type not given)
- Maltose/D-Glucose is linked to YH65_00405 [crr] (relation type not given)
- YH65_00405 [crr] is linked to Maltose 6'-phosphate/D-Glucose 6-phosphate (relation type not given)
- Arbutin/Salicin/Cellobiose is linked to YH65_00405 [crr] (relation type not given)
- YH65_00405 [crr] is linked to Arbutin 6-phosphate/Salicin 6-phosphate/6-Phospho-beta-D-glucosyl-(1,4)-D-glucose (relation type not given)
- alpha,alpha-Trehalose is linked to YH65_00405 [crr] (relation type not given)
- YH65_00405 [crr] is linked to alpha,alpha'-Trehalose 6-phosphate (relation type not given)
- N-Acetylmuramate is linked to YH65_00405 [crr] (relation type not given)
- YH65_00405 [crr] is linked to N-Acetylmuramic acid 6-phosphate (relation type not given)

Genes
- YH65_00405: PTS N-acetylmuramic acid transporter subunit IIBC [K02777; EC 2.7.1.-]
- YH65_00410: PTS sugar transporter [K02804; EC 2.7.1.193]
- YH65_00415: PTS fructose transporter subunit IIBC [K23993; EC 2.7.3.9, 2.7.1.202]

The pathway described above: Phosphotransferase system (PTS) - Sulfurovum lithotrophicum
KEGG pathway slh02060
Class: Environmental Information Processing > Membrane transport
